Pathway: Other types of O-glycan biosynthesis - Mycetocola zhujimingii
KEGG pathway myl00514
Organism: Mycetocola zhujimingii (Prokaryotes > Bacteria > Actinomycetota > Mycetocola)
Derived from the reference map by orthology, which does not show that the pathway is active here.
Class: Metabolism > Glycan biosynthesis and metabolism

O-linked glycosylation is the attachment of monosaccharides to the hydroxyl groups of amino acids, mostly serine and threonine, and is found in eukaryotes, archaea and bacteria. O-glycans exhibit diverse types of modifications where the innermost monosaccharide is N-acetylgalactosamine (map00512), mannose in mammals (map00515), and others (this map) including N-acetylglucosamine, fucose, glucose, galactose, mannose in yeast and arabinose in plants.

## Reactions
Dolichyl phosphate D-mannose + [Protein]-L-serine <=> Dolichyl phosphate + G13027 (R07620, EC 2.4.1.109). Catalysed by dolichyl-phosphate-mannose-protein mannosyltransferase: C3E77_10480.
